Pathway: Lysine degradation - Lactobacillus acetotolerans
KEGG pathway lae00310
Organism: Lactobacillus acetotolerans (Prokaryotes > Bacteria > Bacilli > Lactobacillus)
Derived from the reference map by orthology, which does not show that the pathway is active here.
Class: Metabolism > Amino acid metabolism

[Reactions]
- 5-Oxopentanoate <=> Glutarate. 5-Oxopentanoate + NAD+ + H2O <=> Glutarate + NADH + H+ (R02401, EC 1.2.1.20). Catalysed by succinate-semialdehyde dehydrogenase / glutarate-semialdehyde dehydrogenase: LBAT_1363.
- Acetoacetyl-CoA => Acetyl-CoA. 2 Acetyl-CoA <=> CoA + Acetoacetyl-CoA (R00238, EC 2.3.1.9). Catalysed by acetyl-CoA C-acetyltransferase: LBAT_1229.
